Glycerophospholipid metabolism in unclassified Porphyromonas (metagenomic species pangenome msp_1600)
Subsystem of Gut microbiome atlas model msp_1600, a genome-scale metabolic model of unclassified Porphyromonas (metagenomic species pangenome msp_1600). It holds 8 reactions.
The model file names no subsystems; reactions are grouped by the subsystem or pathway that their identifiers have in BiGG, VMH, KEGG or MetaCyc, so a group may be only a fragment of its pathway.

1. sn-Glycerol-3-phosphate:NAD+ 2-oxidoreductase (rxn00611), EC 1.1.1.8, 1.1.1.94, 1.1.1.261
   NADH + H+ + Glycerone-phosphate → NAD + Glycerol-3-phosphate  (cytosol)

2. sn-Glycerol-3-phosphate:NADP+ 2-oxidoreductase (rxn00612), EC 1.1.1.261, 1.1.1.94
   NADPH + H+ + Glycerone-phosphate → NADP + Glycerol-3-phosphate  (cytosol)

3. sn-Glycero-3-phosphocholine glycerophosphohydrolase (rxn00758), EC 3.1.4.2, 3.1.4.46
   H2O + Glycerophosphocholine → Glycerol-3-phosphate + Choline  (cytosol)

4. sn-Glycero-3-phosphoethanolamine glycerophosphohydrolase (rxn01073), EC 3.1.4.2, 3.1.4.46
   H2O + Glycerophosphoethanolamine → Glycerol-3-phosphate + Aminoethanol  (cytosol)

5. CTP:phosphatidate cytidyltransferase (rxn06043), EC 2.7.7.41
   CTP + 1,2-diacyl-sn-glycerol 3-phosphate ⇌ PPi + CDP-diacylglycerol  (cytosol)

6. Phosphatidylglycerophosphate phosphohydrolase (rxn06080), EC 3.1.3.27
   H2O + Phosphatidylglycerophosphate → Phosphate + H+ + Phosphatidylglycerol  (cytosol)

7. cardiolipin synthase (rxn07267), EC 2.7.8.-
   2 Phosphatidylglycerol ⇌ Glycerol + Cardiolipin  (cytosol)

8. Phsophatidyl-L-serine carboxy-lyase (rxn06090), EC 4.1.1.65
   H+ + ps_BS → CO2 + Phosphatidylethanolamine  (cytosol)